MapMan bin: Cell cycle organisation > mitosis and meiosis > meiotic recombination > meiotic crossover > class I interference-sensitive crossover pathway > transverse filament protein of synaptonemal complex (ZYP1/ZIP1)
Species: Oryza alta
Database: MapMan bin assignment (PLAZA 5.0)
Identifier: 13.3.5.5.1.3
Parent bin: Cell cycle organisation > mitosis and meiosis > meiotic recombination > meiotic crossover > class I interference-sensitive crossover pathway

Genes assigned to this bin (2):
- GWHGAZTO079542
- GWHGAZTO029853
